Steroid biosynthesis - Uloborus diversus
KEGG pathway udv00100
Organism: Uloborus diversus (Eukaryotes > Animals > other Arthropods > Chelicerates)
The steps and any description are KEGG's general ones. This genome's genes are matched to them by orthology.
Only part of this genome's gene assignments is listed here.
Class: Metabolism > Lipid metabolism

## Reactions
* 4,4-Dimethyl-5alpha-cholesta-8,14,24-trien-3beta-ol => 14-Demethyllanosterol. 14-Demethyllanosterol + NADP+ <=> 4,4-Dimethyl-5alpha-cholesta-8,14,24-trien-3beta-ol + NADPH + H+ (R05639, EC 1.3.1.70). Catalysed by Delta14-sterol reductase (lamin-B receptor): 129224031.
* Vitamin D3 => Calcidiol. Calcidiol + [Oxidized NADPH---hemoprotein reductase] + H2O <=> Vitamin D3 + [Reduced NADPH---hemoprotein reductase] + Oxygen (R03611, EC 1.14.14.24). Catalysed by vitamin D 25-hydroxylase: 129233752.
* Cholesterol <=> Cholesterol ester. Acyl-CoA + Cholesterol <=> CoA + Cholesterol ester (R01461, EC 2.3.1.26). Catalysed by sterol O-acyltransferase: 129221949, 129229948.
* Cholesterol ester => Cholesterol. Cholesterol ester + H2O <=> Cholesterol + Fatty acid (R01462, EC 3.1.1.13). Catalysed by lysosomal acid lipase/cholesteryl ester hydrolase: 129219455.
